AA21G00471 targets
Aethionema arabicum, PlantRegMap

Method: promoter scan with the factor's binding motif, no further support

Genes with the motif in their promoter (98):
AA102G00338, AA1079G00001, AA114G00008, AA124G00001, AA13G00001, AA13G00020, AA157G00003, AA15G00306, AA168G00007, AA16G00125, AA175G00001, AA17G00073, AA18G00019, AA18G00020, AA198G00035, AA214G00002, AA21G00007, AA21G00100, AA21G00212, AA21G00258, AA21G00265, AA21G00373, AA21G00408, AA21G00463, AA2236G00001,
AA226G00001, AA25G00165, AA26G00003, AA26G00119, AA26G00248, AA296G00007, AA304G00006, AA30G00061, AA30G00107, AA30G00174, AA30G00262, AA30G00362, AA31G00140, AA31G00347, AA31G00417, AA31G00816, AA32G00093, AA32G00183, AA32G00315, AA32G00325, AA32G00379, AA32G00411, AA32G00757, AA33G00025, AA33G00066,
AA354G00001, AA37G00102, AA383G00001, AA39G00120, AA39G00391, AA39G00453, AA39G00462, AA39G00463, AA40G00152, AA40G00275, AA40G00303, AA40G00576, AA40G00605, AA44G00364, AA44G00706, AA46G00146, AA47G00019, AA4G00112, AA4G00144, AA52G00031, AA53G00576, AA53G00593, AA53G00608, AA53G01004, AA53G01155,
AA57G00015, AA57G00090, AA57G00126, AA60G00120, AA60G00133, AA61G00032, AA61G00393, AA61G00451, AA61G00452, AA626G00005, AA65G00335, AA67G00028, AA6G00260, AA710G00002, AA79G00017, AA803G00001, AA820G00003, AA87G00034, AA87G00143, AA88G00014, AA89G00013, AA8G00200, AA93G00031
